Organism: Pan paniscus
Source: Rat Genome Database Pathway Ontology annotations
Evidence codes: ISO sequence orthology

Genes annotated directly: ISO from SMPDB (12):
- ALDH1L1 (aldehyde dehydrogenase 1 family member L1)
- GGH (gamma-glutamyl hydrolase)
- MTFMT (mitochondrial methionyl-tRNA formyltransferase)
- FPGS (folylpolyglutamate synthase)
- FTCD (formimidoyltransferase cyclodeaminase)
- MTHFS (methenyltetrahydrofolate synthetase)
- MTHFD1L (methylenetetrahydrofolate dehydrogenase (NADP+ dependent) 1 like)
- DHFR (dihydrofolate reductase)
- MTHFD1 (methylenetetrahydrofolate dehydrogenase, cyclohydrolase and formyltetrahydrofolate synthetase 1)
- MTHFD2 (methylenetetrahydrofolate dehydrogenase (NADP+ dependent) 2, methenyltetrahydrofolate cyclohydrolase)
- SLC46A1 (solute carrier family 46 member 1)
- MTHFR (methylenetetrahydrofolate reductase)

Pathway: hereditary folate malabsorption pathway
An autosomal recessive condition likely due to alterations in folate transport and exhibiting the symptoms of folate deficiency.
Identifier: PW:0002236
Synonyms: hereditary folate malabsorption disease pathway
Parent terms: is a folic acid deficiency pathway; is a malabsorption syndrome pathway
